Gut microbiome atlas model msp_1985: Streptomycin biosynthesis
Organism: unclassified Ruminococcus (metagenomic species pangenome msp_1985)
4 reactions.
The model file names no subsystems; reactions are grouped by the subsystem or pathway that their identifiers have in BiGG, VMH, KEGG or MetaCyc, so a group may be only a fragment of its pathway.

- ATP + D-Glucose -> ADP + D-glucose-6-phosphate in the cytosol. ATP:D-glucose 6-phosphotransferase (EC 2.7.1.1, 2.7.1.2), no gene assigned.
- NADH + H+ + 2-Inosose -> NAD + L-Inositol in the cytosol. myo-Inositol:NAD+ 2-oxidoreductase (EC 1.1.1.18), no gene assigned.
- H2O + Inositol 3-phosphate -> Phosphate + H+ + L-Inositol in the cytosol. 1D-myo-Inositol 3-phosphate phosphahydrolase (EC 3.1.3.25), no gene assigned.
- Glucose-1-phosphate + TTP <-> PPi + dTDPglucose in the cytosol. dTTP:alpha-D-glucose-1-phosphate thymidylyltransferase (EC 2.7.7.24, 2.7.7.33), no gene assigned.